Organism: Bordetella genomosp. 8. Proteins placed by automatic annotation (unreviewed entries).

Sub-pathway: 2-amino-4-hydroxy-6-hydroxymethyl-7,8-dihydropteridine diphosphate from 7,8-dihydroneopterin triphosphate
Step 3 of 4: dihydroneopterin aldolase (EC 4.1.2.25). Genes: CAL12_25860 (A0A1W6YTI0)
  7,8-dihydroneopterin = 6-hydroxymethyl-7,8-dihydropterin + glycolaldehyde [RHEA:10540]

Sub-pathway: 7,8-dihydrofolate from 2-amino-4-hydroxy-6-hydroxymethyl-7,8-dihydropteridine diphosphate and 4-aminobenzoate
Step 1 of 2: dihydropteroate synthase (EC 2.5.1.15). Genes: CAL12_06555 (A0A1W6YHM9)
  (7,8-dihydropterin-6-yl)methyl diphosphate + 4-aminobenzoate = 7,8-dihydropteroate + diphosphate [RHEA:19949]
Step 2 of 2: tetrahydrofolate synthase (EC 6.3.2.17); dihydrofolate synthase (EC 6.3.2.12). Genes: CAL12_12075 (A0A1W6YKH8)
  (6S)-5,6,7,8-tetrahydrofolyl-(gamma-L-Glu)(n) + L-glutamate + ATP = (6S)-5,6,7,8-tetrahydrofolyl-(gamma-L-Glu)(n+1) + ADP + phosphate + H(+) [RHEA:10580]
  7,8-dihydropteroate + L-glutamate + ATP = 7,8-dihydrofolate + ADP + phosphate + H(+) [RHEA:23584]
  10-formyltetrahydrofolyl-(gamma-L-Glu)(n) + L-glutamate + ATP = 10-formyltetrahydrofolyl-(gamma-L-Glu)(n+1) + ADP + phosphate + H(+) [RHEA:51904]
  (6R)-5,10-methylenetetrahydrofolyl-(gamma-L-Glu)(n) + L-glutamate + ATP = (6R)-5,10-methylenetetrahydrofolyl-(gamma-L-Glu)(n+1) + ADP + phosphate + H(+) [RHEA:51912]

Sub-pathway: 5,6,7,8-tetrahydrofolate from 7,8-dihydrofolate
Step 1 of 1: dihydrofolate reductase (EC 1.5.1.3). Genes: CAL12_02680 (A0A1W6YFP8)
  (6S)-5,6,7,8-tetrahydrofolate + NADP(+) = 7,8-dihydrofolate + NADPH + H(+) [RHEA:15009]

Not placed at a step:
Other members. Genes: CAL12_06370 (A0A1W6YUV3)

Pathway: tetrahydrofolate biosynthesis (cofactor biosynthesis) in Bordetella genomosp. 8.
